Organism: Triticum aestivum
Source: MapMan bin assignment (PLAZA 5.0)

Genes assigned to this bin (3):
- LOC123182487 (structural maintenance of chromosomes protein 4)
- LOC123061104 (structural maintenance of chromosomes protein 4)
- LOC123138179 (structural maintenance of chromosomes protein 4)

MapMan bin: Cell cycle organisation > mitosis and meiosis > chromatin condensation > condensin I/II complex > component CAP-C/SMC4
Identifier: 13.3.1.1.1
Parent bin: Cell cycle organisation > mitosis and meiosis > chromatin condensation > condensin I/II complex
